L-tryptophan biosynthesis in Rothia aeria F0474

Class: Amino-acid biosynthesis. Proteins placed by automatic annotation (unreviewed entries).

Sub-pathway: L-tryptophan from chorismate
Step 1 of 5: anthranilate synthase (EC 4.1.3.27). Genes: trpE (HMPREF1324_1191, I0UTX2)
  chorismate + L-glutamine = anthranilate + pyruvate + L-glutamate + H(+) [RHEA:21732]
Step 2 of 5: anthranilate phosphoribosyltransferase (EC 2.4.2.18). Genes: trpD (HMPREF1324_0827, I0UVW0)
  N-(5-phospho-beta-D-ribosyl)anthranilate + diphosphate = 5-phospho-alpha-D-ribose 1-diphosphate + anthranilate [RHEA:11768]
Step 4 of 5: indole-3-glycerol-phosphate synthase (EC 4.1.1.48). Genes: trpC (HMPREF1324_1194, I0UTX1)
  1-(2-carboxyphenylamino)-1-deoxy-D-ribulose 5-phosphate + H(+) = (1S,2R)-1-C-(indol-3-yl)glycerol 3-phosphate + CO2 + H2O [RHEA:23476]
Step 5 of 5: tryptophan synthase (EC 4.2.1.20). Genes: trpA (HMPREF1324_1196, I0UTU7), trpB (HMPREF1324_1195, I0UTY4)
  (1S,2R)-1-C-(indol-3-yl)glycerol 3-phosphate + L-serine = D-glyceraldehyde 3-phosphate + L-tryptophan + H2O [RHEA:10532]
